# RNA processing > organelle machinery > pre-RNA splicing > plastidial RNA splicing > CFM-type splicing factor families > CRS2-CAF splicing factor complexes > component CRS2

Organism: Solanum lycopersicum
Source: MapMan bin assignment (MapMan store resource 539)

Genes assigned to this bin (1):
- LOC101265696 (chloroplastic group IIB intron splicing facilitator CRS2, chloroplastic)

Identifier: 16.6.1.1.1.2.1
Parent bin: RNA processing > organelle machinery > pre-RNA splicing > plastidial RNA splicing > CFM-type splicing factor families > CRS2-CAF splicing factor complexes
